Glutathione metabolism in Rhodanobacter glycinis

Class: Sulfur metabolism. Proteins placed by automatic annotation (unreviewed entries).

Member: gamma-glutamyltransferase (EC 2.3.2.2); glutathione gamma-glutamate hydrolase (EC 3.4.19.13). Genes: SAMN05192579_10545 (A0A1I4BCN5), SAMN05192579_11938 (A0A1I4FR94)
  an N-terminal (5-L-glutamyl)-[peptide] + an alpha-amino acid = 5-L-glutamyl amino acid + an N-terminal L-alpha-aminoacyl-[peptide] [RHEA:23904]
  glutathione + H2O = L-cysteinylglycine + L-glutamate [RHEA:28807]
  an S-substituted glutathione + H2O = an S-substituted L-cysteinylglycine + L-glutamate [RHEA:59468]
Member: gamma-glutamyltransferase (EC 2.3.2.2); glutathione gamma-glutamate hydrolase (EC 3.4.19.13). Genes: ggt (EAH88_13045, A0A502C6A0)
  an N-terminal (5-L-glutamyl)-[peptide] + an alpha-amino acid = 5-L-glutamyl amino acid + an N-terminal L-alpha-aminoacyl-[peptide] [RHEA:23904]
  an S-substituted glutathione + H2O = an S-substituted L-cysteinylglycine + L-glutamate [RHEA:59468]
  glutathione + H2O = L-cysteinylglycine + L-glutamate [RHEA:28807]
Member: glutathione gamma-glutamate hydrolase (EC 3.4.19.13); gamma-glutamyltransferase (EC 2.3.2.2). Genes: ggt (EAH88_00040, A0A502CGI5), ggt (EAH88_03225, A0A502FDY7)
  an S-substituted glutathione + H2O = an S-substituted L-cysteinylglycine + L-glutamate [RHEA:59468]
  an N-terminal (5-L-glutamyl)-[peptide] + an alpha-amino acid = 5-L-glutamyl amino acid + an N-terminal L-alpha-aminoacyl-[peptide] [RHEA:23904]
  glutathione + H2O = L-cysteinylglycine + L-glutamate [RHEA:28807]
